Chorismate biosynthesis in Thiohalospira halophila DSM 15071

Class: Metabolic intermediate biosynthesis. Proteins placed by automatic annotation (unreviewed entries).

Sub-pathway: chorismate from D-erythrose 4-phosphate and phosphoenolpyruvate
Step 1 of 7: 3-deoxy-7-phosphoheptulonate synthase (EC 2.5.1.54). Genes: SAMN05660831_00349 (A0A1I1NYS2)
  D-erythrose 4-phosphate + phosphoenolpyruvate + H2O = 7-phospho-2-dehydro-3-deoxy-D-arabino-heptonate + phosphate [RHEA:14717]
Step 2 of 7: 3-dehydroquinate synthase (EC 4.2.3.4). Genes: aroB (SAMN05660831_01851, A0A1I1TG09)
  7-phospho-2-dehydro-3-deoxy-D-arabino-heptonate = 3-dehydroquinate + phosphate [RHEA:21968]
Step 3 of 7: 3-dehydroquinate dehydratase (EC 4.2.1.10). Genes: aroQ (SAMN05660831_00830, A0A1I1Q4M6)
  3-dehydroquinate = 3-dehydroshikimate + H2O [RHEA:21096]
Step 4 of 7: shikimate dehydrogenase (NADP(+)) (EC 1.1.1.25). Genes: aroE (SAMN05660831_02378, A0A1I1VGM8)
  shikimate + NADP(+) = 3-dehydroshikimate + NADPH + H(+) [RHEA:17737]
Step 5 of 7: shikimate kinase (EC 2.7.1.71). Genes: aroK (SAMN05660831_01852, A0A1I1TBU4)
  shikimate + ATP = 3-phosphoshikimate + ADP + H(+) [RHEA:13121]
Step 6 of 7: 3-phosphoshikimate 1-carboxyvinyltransferase (EC 2.5.1.19). Genes: aroA (SAMN05660831_00725, A0A1I1PCM0)
  3-phosphoshikimate + phosphoenolpyruvate = 5-O-(1-carboxyvinyl)-3-phosphoshikimate + phosphate [RHEA:21256]
Step 7 of 7: chorismate synthase (EC 4.2.3.5). Genes: aroC (SAMN05660831_00749, A0A1I1PEA2)
  5-O-(1-carboxyvinyl)-3-phosphoshikimate = chorismate + phosphate [RHEA:21020]
